Organism: Nocardiopsis aegyptia. Proteins placed by automatic annotation (unreviewed entries).

Sub-pathway: UDP from UMP (UMPK route)
Step 1 of 1: UMP kinase (EC 2.7.4.22). Genes: pyrH (HNR10_001959, A0A7Z0EMP0)
  UMP + ATP = UDP + ADP [RHEA:24400]

Sub-pathway: CTP from UDP
Step 2 of 2: CTP synthase (glutamine hydrolyzing) (EC 6.3.4.2). Genes: pyrG (HNR10_001089, A0A7Z0EKX8)
  UTP + L-glutamine + ATP + H2O = CTP + L-glutamate + ADP + phosphate + 2 H(+) [RHEA:26426]
  UTP + NH4(+) + ATP = CTP + ADP + phosphate + 2 H(+) [RHEA:16597]
  L-glutamine + H2O = L-glutamate + NH4(+) [RHEA:15889]

Pathway: CTP biosynthesis via de novo pathway (pyrimidine metabolism) in Nocardiopsis aegyptia.
